Pathway: Amino sugar and nucleotide sugar metabolism - Rickettsia oklahomensis
KEGG pathway rof00520
Organism: Rickettsia oklahomensis (Prokaryotes > Bacteria > Alphaproteobacteria > Rickettsia)
Genes are placed on KEGG's reference pathway by orthology. The organism may not use every step.
Only part of this genome's gene assignments is listed here.
Class: Metabolism > Glycan biosynthesis and metabolism

[Reactions]
- UDP-N-acetyl-alpha-D-glucosamine => UDP-N-acetyl-3-(1-carboxyvinyl)-D-glucosamine. Phosphoenolpyruvate + UDP-N-acetyl-alpha-D-glucosamine <=> UDP-N-acetyl-3-(1-carboxyvinyl)-D-glucosamine + Orthophosphate (R00660, EC 2.5.1.7). Catalysed by UDP-N-acetylglucosamine 1-carboxyvinyltransferase: murA (AAGW17_05045).
- UDP-N-acetyl-3-(1-carboxyvinyl)-D-glucosamine => UDP-N-acetylmuramate. UDP-N-acetylmuramate + NAD+ <=> UDP-N-acetyl-3-(1-carboxyvinyl)-D-glucosamine + NADH + H+ (R03191, EC 1.3.1.98). Catalysed by UDP-N-acetylmuramate dehydrogenase: murB (AAGW17_02930).
- UDP-N-acetyl-3-(1-carboxyvinyl)-D-glucosamine => UDP-N-acetylmuramate. UDP-N-acetylmuramate + NADP+ <=> UDP-N-acetyl-3-(1-carboxyvinyl)-D-glucosamine + NADPH + H+ (R03192, EC 1.3.1.98). Catalysed by UDP-N-acetylmuramate dehydrogenase: murB.
